Nutrient uptake > metal homeostasis > iron > regulation > iron homeostasis regulator (POPEYE)
Petunia axillaris, MapMan bin assignment (PLAZA 5.0)

Identifier: 25.4.2.1.4
Parent bin: Nutrient uptake > metal homeostasis > iron > regulation

Genes assigned to this bin (4):
Peaxi162Scf00274g00834, Peaxi162Scf00362g01043, Peaxi162Scf00684g00019, Peaxi162Scf00712g00029
